A KEGG organism pathway
Organism: Candidatus Nasuia deltocephalinicola (Prokaryotes > Bacteria > Betaproteobacteria > Nasuia)
Genes are placed on KEGG's reference pathway by orthology. The organism may not use every step.
Only part of this genome's gene assignments is listed here.

## Genes
dnaE (NASALF_080): DNA polymerase III subunit alpha [K02337; EC 2.7.7.7]
dnaQ (NASALF_151): DNA polymerase III subunit epsilon [K02342; EC 2.7.7.7]
ssb (NASALF_054): single-strand DNA-binding protein [K03111]

The pathway described above: Mismatch repair - Candidatus Nasuia deltocephalinicola
KEGG pathway ndl03430
Class: Genetic Information Processing > Replication and repair
